Hydrogen sulfide biosynthesis in Confluentibacter flavum

Class: Sulfur metabolism. Proteins placed by automatic annotation (unreviewed entries).

Sub-pathway: sulfite from sulfate
Step 2 of 3: adenylyl-sulfate kinase (EC 2.7.1.25). Genes: cysC (CSW08_01520, A0A2N3HP25)
  adenosine 5'-phosphosulfate + ATP = 3'-phosphoadenylyl sulfate + ADP + H(+) [RHEA:24152]

Sub-pathway: hydrogen sulfide from sulfite (NADPH route)
Step 1 of 1: assimilatory sulfite reductase (NADPH) (EC 1.8.1.2). Genes: cysI (CSW08_07870, A0A2N3HKG7)
  hydrogen sulfide + 3 NADP(+) + 3 H2O = sulfite + 3 NADPH + 4 H(+) [RHEA:13801]
